Organism: Lactiplantibacillus garii. Proteins placed by automatic annotation (unreviewed entries).

Member: galactokinase (EC 2.7.1.6). Genes: galK (D1831_08520, A0A426D6R3)
  alpha-D-galactose + ATP = alpha-D-galactose 1-phosphate + ADP + H(+) [RHEA:13553]
Member: UDP-glucose--hexose-1-phosphate uridylyltransferase (EC 2.7.7.12). Genes: galT (D1831_08515, A0A426D6H6)
  alpha-D-galactose 1-phosphate + UDP-alpha-D-glucose = alpha-D-glucose 1-phosphate + UDP-alpha-D-galactose [RHEA:13989]
Member: UDP-glucose 4-epimerase (EC 5.1.3.2). Genes: galE (D1831_00350, A0A426DB52)
  UDP-alpha-D-glucose = UDP-alpha-D-galactose [RHEA:22168]

Pathway: galactose metabolism (carbohydrate metabolism) in Lactiplantibacillus garii.
